# Folate biosynthesis - Silicimonas algicola
KEGG pathway salo00790
Organism: Silicimonas algicola (Prokaryotes > Bacteria > Alphaproteobacteria > Silicimonas)
Genes are placed on KEGG's reference pathway by orthology. The organism may not use every step.
Class: Metabolism > Metabolism of cofactors and vitamins

[Molybdenum cofactor biosynthesis, GTP => molybdenum cofactor (module M00880, complete in this genome)]
1) GTP => (8S)-3',8-Cyclo-7,8-dihydroguanosine 5'-triphosphate. GTP + S-Adenosyl-L-methionine + Reduced acceptor <=> (8S)-3',8-Cyclo-7,8-dihydroguanosine 5'-triphosphate + 5'-Deoxyadenosine + L-Methionine + Acceptor (R09394, EC 4.1.99.22). Catalysed by GTP 3',8-cyclase: moaA (EF888_13615).
2) (8S)-3',8-Cyclo-7,8-dihydroguanosine 5'-triphosphate => Precursor Z. (8S)-3',8-Cyclo-7,8-dihydroguanosine 5'-triphosphate + H2O <=> Precursor Z + Diphosphate (R11372, EC 4.6.1.17). Catalysed by cyclic pyranopterin monophosphate synthase: moaC (EF888_09070).
3) Precursor Z => Molybdopterin. Precursor Z + 2 Thiocarboxy-[sulfur-carrier protein] <=> Molybdopterin + 2 Sulfur-carrier protein (R09395, EC 2.8.1.12). Catalysed by molybdopterin synthase catalytic subunit: EF888_02500.
4) Molybdopterin => Adenylated molybdopterin. ATP + Molybdopterin <=> Diphosphate + Adenylated molybdopterin (R09726, EC 2.7.7.75). Catalysed by molybdopterin adenylyltransferase: moaB (EF888_20495).
5) Adenylated molybdopterin => Molybdoenzyme molybdenum cofactor. Adenylated molybdopterin + Molybdate <=> Molybdoenzyme molybdenum cofactor + AMP + H2O (R09735, EC 2.10.1.1). Catalysed by molybdopterin molybdotransferase: EF888_09065, EF888_20355.

[Further reactions]
- GTP => Formamidopyrimidine nucleoside triphosphate. GTP + H2O <=> Formamidopyrimidine nucleoside triphosphate (R00428, EC 3.5.4.16). Catalysed by GTP cyclohydrolase IB: EF888_09475.
- Formamidopyrimidine nucleoside triphosphate => 2,5-Diaminopyrimidine nucleoside triphosphate. Formamidopyrimidine nucleoside triphosphate + H2O <=> 2,5-Diaminopyrimidine nucleoside triphosphate + Formate (R05046, EC 3.5.4.16). Catalysed by GTP cyclohydrolase IB: EF888_09475.
- 2,5-Diaminopyrimidine nucleoside triphosphate <=> 2,5-Diamino-6-(5'-triphosphoryl-3',4'-trihydroxy-2'-oxopentyl)-amino-4-oxopyrimidine (R05048, EC 3.5.4.16). Catalysed by GTP cyclohydrolase IB: EF888_09475.
- 2,5-Diamino-6-(5'-triphosphoryl-3',4'-trihydroxy-2'-oxopentyl)-amino-4-oxopyrimidine => 7,8-Dihydroneopterin 3'-triphosphate. 7,8-Dihydroneopterin 3'-triphosphate + H2O <=> 2,5-Diamino-6-(5'-triphosphoryl-3',4'-trihydroxy-2'-oxopentyl)-amino-4-oxopyrimidine (R04639, EC 3.5.4.16). Catalysed by GTP cyclohydrolase IB: EF888_09475.
- 7,8-Dihydroneopterin => 6-(Hydroxymethyl)-7,8-dihydropterin. 7,8-Dihydroneopterin <=> Glycolaldehyde + 6-(Hydroxymethyl)-7,8-dihydropterin (R03504, EC 4.1.2.25). Catalysed by dihydroneopterin aldolase / 2-amino-4-hydroxy-6-hydroxymethyldihydropteridine diphosphokinase: folK (EF888_20715).
- 6-(Hydroxymethyl)-7,8-dihydropterin => 6-Hydroxymethyl-7,8-dihydropterin diphosphate. ATP + 6-(Hydroxymethyl)-7,8-dihydropterin <=> AMP + 6-Hydroxymethyl-7,8-dihydropterin diphosphate (R03503, EC 2.7.6.3). Catalysed by dihydroneopterin aldolase / 2-amino-4-hydroxy-6-hydroxymethyldihydropteridine diphosphokinase: folK.
- 6-(Hydroxymethyl)-7,8-dihydropterin => Dihydropteroate. 6-(Hydroxymethyl)-7,8-dihydropterin + 4-Aminobenzoate <=> Dihydropteroate + H2O (R03066, EC 2.5.1.15). Catalysed by dihydropteroate synthase: folP (EF888_20720).
- 6-Hydroxymethyl-7,8-dihydropterin diphosphate => Dihydropteroate. 6-Hydroxymethyl-7,8-dihydropterin diphosphate + 4-Aminobenzoate <=> Diphosphate + Dihydropteroate (R03067, EC 2.5.1.15). Catalysed by dihydropteroate synthase: folP.
- Dihydropteroate => Dihydrofolate. ATP + Dihydropteroate + L-Glutamate <=> ADP + Orthophosphate + Dihydrofolate (R02237, EC 6.3.2.12, 6.3.2.17). Catalysed by dihydrofolate synthase / folylpolyglutamate synthase: EF888_17420.
- GTP => 2,5-Diamino-6-(5-phospho-D-ribosylamino)pyrimidin-4(3H)-one. GTP + 4 H2O <=> Formate + 2,5-Diamino-6-(5-phospho-D-ribosylamino)pyrimidin-4(3H)-one + 2 Orthophosphate (R00425, EC 3.5.4.25). Catalysed by GTP cyclohydrolase II: ribA (EF888_00900); 3,4-dihydroxy 2-butanone 4-phosphate synthase / GTP cyclohydrolase II: ribB (EF888_06430).
- Tetrahydrofolate <=> THF-L-glutamate. ATP + Tetrahydrofolate + L-Glutamate <=> ADP + Orthophosphate + THF-L-glutamate (R00942, EC 6.3.2.17). Catalysed by dihydrofolate synthase / folylpolyglutamate synthase: EF888_17420.
- 4a-Hydroxytetrahydrobiopterin => Dihydrobiopterin. 4a-Hydroxytetrahydrobiopterin <=> Dihydrobiopterin + H2O (R04734, EC 4.2.1.96). Catalysed by 4a-hydroxytetrahydrobiopterin dehydratase: EF888_16575.
- Molybdoenzyme molybdenum cofactor => Guanylyl molybdenum cofactor. Molybdoenzyme molybdenum cofactor + GTP <=> Guanylyl molybdenum cofactor + Diphosphate (R11581, EC 2.7.7.77). Catalysed by molybdenum cofactor guanylyltransferase: mobA (EF888_20365).
- THF-polyglutamate <=> THF-polyglutamate. ATP + THF-polyglutamate(n) + L-Glutamate <=> ADP + Orthophosphate + THF-polyglutamate(n+1) (R04241, EC 6.3.2.17). Catalysed by dihydrofolate synthase / folylpolyglutamate synthase: EF888_17420.

[Modules complete in this genome]
- Molybdenum cofactor biosynthesis, GTP => molybdenum cofactor (M00880)
